Organism: Pedobacter psychroterrae. Proteins placed by automatic annotation (unreviewed entries).

Sub-pathway: sirohydrochlorin from precorrin-2
Step 1 of 1: precorrin-2 dehydrogenase (EC 1.3.1.76). Genes: EZ437_09445 (A0A4V2ML86)
  precorrin-2 + NAD(+) = sirohydrochlorin + NADH + 2 H(+) [RHEA:15613]

Pathway: siroheme biosynthesis (porphyrin-containing compound metabolism) in Pedobacter psychroterrae.
